Organism: Pseudomonas abietaniphila. Proteins placed by automatic annotation (unreviewed entries).

Sub-pathway: pyridoxal 5'-phosphate from pyridoxal
Step 1 of 1: pyridoxal kinase (EC 2.7.1.35). Genes: pdxY (SAMN05216605_110194, A0A1G8HT80)
  pyridoxal + ATP = pyridoxal 5'-phosphate + ADP + H(+) [RHEA:10224]

Sub-pathway: pyridoxal 5'-phosphate from pyridoxine 5'-phosphate
Step 1 of 1: pyridoxal 5'-phosphate synthase (EC 1.4.3.5). Genes: pdxH (SAMN05216605_106273, A0A1G8CKL7)
  pyridoxine 5'-phosphate + O2 = pyridoxal 5'-phosphate + H2O2 [RHEA:15149]
  pyridoxamine 5'-phosphate + O2 + H2O = pyridoxal 5'-phosphate + H2O2 + NH4(+) [RHEA:15817]

Pathway: pyridoxal 5'-phosphate salvage (cofactor metabolism) in Pseudomonas abietaniphila.
